Aminobenzoate degradation - Roseimaritima ulvae
KEGG pathway rul00627
Organism: Roseimaritima ulvae (Prokaryotes > Bacteria > Planctomycetota > Roseimaritima)
Genes are placed on KEGG's reference pathway by orthology. The organism may not use every step.
Class: Metabolism > Xenobiotics biodegradation and metabolism

Reactions:
* Benzoyl phosphate => Benzoate. Benzoyl phosphate + H2O <=> Benzoate + Orthophosphate (R01421, EC 3.6.1.7). Catalysed by acylphosphatase: acyP (UC8_21050).
* Phenol => 4-Hydroxybenzoate. 4-Hydroxybenzoate <=> Phenol + CO2 (R01238, EC 4.1.1.61). Catalysed by flavin prenyltransferase: UC8_19220.
